One subsystem of 228230.4 (emmamglass/ProbioticsAndWomensHealth), a genome-scale metabolic model of Mycolicibacterium canariasense: 14 reactions and 18 genes.
The model file names no subsystems; reactions are grouped by the subsystem or pathway that their identifiers have in BiGG, VMH, KEGG or MetaCyc, so a group may be only a fragment of its pathway.
Gene identifiers with a prefix, such as myn:MyAD_10400, appear to be sequence matches in KEGG and can belong to other species.

- 2 Pyruvate + H+ → ALCTT + CO2 in the cytosol. Acetolactate Synthase (EC 2.2.1.6), encoded by myn:MyAD_10400 or myn:MyAD_18040 or mdx:BTO20_28150 or myn:MyAD_10395.
- NADPH + H+ + ALCTT ⇌ NADP + 2,3-Dihydroxy-isovalerate in the cytosol. 2,3-Dihydroxy-3-Methylbutanoate:Nadp+ Oxidoreductase (Isomerizing) (EC 1.1.1.86), encoded by mdx:BTO20_23505.
- 2,3-Dihydroxy-isovalerate → H2O + 3-Methyl-2-oxobutanoate in the cytosol. 2,3-Dihydroxy-3-methylbutanoate hydro-lyase (EC 4.2.1.9), encoded by myv:G155_10260 or mmc:Mmcs_0146.
- H2O + 3-Methyl-2-oxobutanoate + 5-10-Methylenetetrahydrofolate ⇌ 2-Dehydropantoate + Tetrahydrofolate in the cytosol. 3-CH3-2-OXOBUTANOATE-OH-CH3-XFER-RXN (EC 2.1.2.11), encoded by mrh:MycrhN_4476.
- NADP + Pantoate ⇌ NADPH + H+ + 2-Dehydropantoate in the cytosol. (R)-Pantoate:NADP+ 2-oxidoreductase (EC 1.1.1.169), encoded by mnv:MNVI_36400.
- apo-ACP + CoA ⇌ Adenosine 3-5-bisphosphate + ACP in the cytosol. CoA:apo-[acyl-carrier-protein] pantetheinephosphotransferase (EC 2.7.8.-, 2.7.8.7), encoded by acad:UA74_21000 or myn:MyAD_19465.
- Pantetheine + ATP ⇌ Phosphopantetheine + ADP + H+ in the cytosol. ATP:pantothenate 4'-phosphotransferase (EC 2.7.1.33, 2.7.1.34), encoded by cms:CMS2660 or myn:MyAD_21075 or mdx:BTO20_04125.
- Phosphopantetheine + ATP → Dephospho-CoA + PPi in the cytosol. Pantetheine-Phosphate Adenylyltransferase (EC 2.7.7.3), encoded by rhoz:GXP67_34180 or msm:MSMEG_2414.
- ATP + Dephospho-CoA → ADP + CoA + H+ in the cytosol. Dephospho-Coa Kinase (EC 2.7.1.24), encoded by myv:G155_17385.
- PAN + ATP ⇌ 4-phosphopantothenate + ADP + H+ in the cytosol. ATP:pantothenate 4'-phosphotransferase (EC 2.7.1.33), encoded by cms:CMS2660 or myn:MyAD_21075 or mdx:BTO20_04125.
- 4-phosphopantothenate + CTP + L-Cysteine → PPi + CMP + 2 H+ + (R)-4'-Phosphopantothenoyl-L-cysteine in the cytosol. (R)-4'-Phosphopantothenate:L-Cysteine Ligase (EC 6.3.2.5), encoded by msm:MSMEG_3054.
- N-Pantothenoylcysteine + ATP ⇌ (R)-4'-Phosphopantothenoyl-L-cysteine + ADP + H+ in the cytosol. ATP:pantothenate 4'-phosphotransferase (EC 2.7.1.33), encoded by cms:CMS2660 or myn:MyAD_21075 or mdx:BTO20_04125.
- (R)-4'-Phosphopantothenoyl-L-cysteine + H+ → CO2 + Phosphopantetheine in the cytosol. N-[(R)-4'-Phosphopantothenoyl]-L-cysteine carboxy-lyase (EC 4.1.1.36), encoded by msm:MSMEG_3054.
- H2O + PAN ⇌ beta-Alanine + Pantoate in the cytosol. Pantothenate amidohydrolase (EC 3.5.1.22), no gene assigned.

Subsystem: Pantothenate and CoA biosynthesis